A KEGG organism pathway
Organism: Levilactobacillus koreensis (Prokaryotes > Bacteria > Bacilli > Levilactobacillus)
Derived from the reference map by orthology, which does not show that the pathway is active here.

## Reactions
4-Hydroxyphenylacetaldehyde => 4-Hydroxyphenylethanol. 4-Hydroxyphenylethanol + NAD+ <=> 4-Hydroxyphenylacetaldehyde + NADH + H+ (R04304, EC 1.1.1.90). Catalysed by aryl-alcohol dehydrogenase: ABN16_04980.
Succinate semialdehyde => Succinate. Succinate semialdehyde + NAD+ + H2O <=> Succinate + NADH + H+ (R00713, EC 1.2.1.16). Catalysed by succinate-semialdehyde dehydrogenase / glutarate-semialdehyde dehydrogenase: ABN16_07670.
Succinate semialdehyde => Succinate. Succinate semialdehyde + NADP+ + H2O <=> Succinate + NADPH + H+ (R00714, EC 1.2.1.16, 1.2.1.79). Catalysed by succinate-semialdehyde dehydrogenase / glutarate-semialdehyde dehydrogenase: ABN16_07670.
3,4-Dihydroxyphenylethyleneglycol <=> 3,4-Dihydroxymandelaldehyde. 3,4-Dihydroxyphenylethyleneglycol + NAD+ <=> 3,4-Dihydroxymandelaldehyde + NADH + H+ (R04880, EC 1.1.1.1). Catalysed by acetaldehyde dehydrogenase / alcohol dehydrogenase: ABN16_06330; alcohol dehydrogenase, propanol-preferring: ABN16_00005.

## Other genes on the map
ABN16_05945: decarboxylase [K22330; EC 4.1.1.25]

This pathway is Tyrosine metabolism - Levilactobacillus koreensis.
KEGG pathway lko00350
Class: Metabolism > Amino acid metabolism
